Organism: Miscanthus sinensis
Source: MapMan bin assignment (PLAZA 5.0)

Genes assigned to this bin (5):
Misin06G142500, Misin07G257900, Misin13G170800, Misin16G063400, Misin17G061300

MapMan bin: Protein homeostasis > ubiquitin-proteasome system > ubiquitin-fold protein conjugation > ubiquitin conjugation (ubiquitylation) > ubiquitin-ligase E3 activities > RING-domain E3 ligase activities > RING-H2-class ligase activities > ubiquitin protein ligase (RFI2)
Identifier: 19.2.2.1.4.3.3.6
Parent bin: Protein homeostasis > ubiquitin-proteasome system > ubiquitin-fold protein conjugation > ubiquitin conjugation (ubiquitylation) > ubiquitin-ligase E3 activities > RING-domain E3 ligase activities > RING-H2-class ligase activities
